# Flagellar assembly - Nguyenibacter sp. L1
KEGG pathway ngu02040
Organism: Nguyenibacter sp. L1 (Prokaryotes > Bacteria > Alphaproteobacteria > Nguyenibacter)
Genes are placed on KEGG's reference pathway by orthology. The organism may not use every step.
Class: Cellular Processes > Cell motility

## Genes
  QN315_08975: flagellar hook-basal body complex protein FliE [K02408]
  fliF (QN315_08875): flagellar basal-body MS-ring/collar protein FliF [K02409]
  fliG (QN315_08880): flagellar motor switch protein FliG [K02410]
  QN315_09055: FliI/YscN family ATPase [K02412; EC 7.4.2.8]
  fliM (QN315_09005): flagellar motor switch protein FliM [K02416]
  fliN (QN315_08890): flagellar motor switch protein FliN [K02417]
  QN315_08895: flagellar biosynthetic protein FliO [K02418]
  fliP (QN315_08900): flagellar type III secretion system pore protein FliP [K02419]
  QN315_08980: flagellar biosynthetic protein FliQ [K02420]
  QN315_08985: flagellar biosynthetic protein FliR [K02421]
  flhA (QN315_09045): flagellar biosynthesis protein FlhA [K02400]
  QN315_08990: EscU/YscU/HrcU family type III secretion system export apparatus switch protein [K02401]
  flgA (QN315_08850): flagellar basal body P-ring formation chaperone FlgA [K02386]
  QN315_09110: flagellar basal body protein [K02387]
  flgC (QN315_09115): flagellar basal body rod protein FlgC [K02388]
  QN315_09085: flagellar hook capping FlgD N-terminal domain-containing protein [K02389]
  QN315_08995: flagellar hook-basal body complex protein [K02390]
  flgF (QN315_09120): flagellar basal-body rod protein FlgF [K02391]
  flgG (QN315_08845): flagellar basal-body rod protein FlgG [K02392]
  flgH (QN315_08855): flagellar basal body L-ring protein FlgH [K02393]
  QN315_09030: flagellar basal body P-ring protein FlgI [K02394]
  QN315_09025: rod-binding protein [K02395]
  flgK (QN315_09125): flagellar hook-associated protein FlgK [K02396]
  QN315_09130: flagellin [K02397]
  QN315_08965: flagellin [K02406]
  motA (QN315_09075): flagellar motor stator protein MotA [K02556]
  QN315_09070: flagellar motor protein MotB [K02557]
  QN315_12935: peptidoglycan -binding protein [K02557]
  rpoD (QN315_16550): RNA polymerase sigma factor RpoD [K03086]
